Phosphate and sulfur in Thermogemmatispora carboxidivorans PM5
Subsystem of EMBL GEMs Thermogemmatispora carboxidivorans PM5, a genome-scale metabolic model of Thermogemmatispora carboxidivorans PM5. It holds 4 reactions and 2 genes.
The model file names no subsystems; reactions are grouped by the subsystem or pathway that their identifiers have in BiGG, VMH, KEGG or MetaCyc, so a group may be only a fragment of its pathway.

1. FmnRD dependent monooxygenase  methanesulfonate
   Methanesulfonate + O2 + Flavin mononucleotide reduced => Formaldehyde + FMN + H+ + H2O + Sulfite  (cytosol)
   Genes: WP_052890152.1

2. Sulfite reductase  NADPH2, EC 1.8.1.2
   4 H+ + 3 NADPH + Sulfite => 3 H2O + Hydrogen sulfide + 3 NADP+  (cytosol)
   Genes: WP_081838814.1

3. FMN dependent monooxygenase  hexanesulfonate
   O2 + Flavin mononucleotide reduced + Hexanesulfonate => FMN + H+ + H2O + Sulfite + Hexanal  (cytosol)
   Genes: WP_052890152.1

4. FMN dependent monooxygenase  taurine
   O2 + Taurine + Flavin mononucleotide reduced => FMN + H+ + H2O + Sulfite + Aminoacetaldehyde  (cytosol)
   Genes: WP_052890152.1